Lipoprotein biosynthesis (signal peptide cleavage) in Paracoccus laeviglucosivorans

Class: Protein modification. Proteins placed by automatic annotation (unreviewed entries).

Other members. Genes: lspA (SAMN06265221_10821, A0A521DGD9)
